Organism: Durio zibethinus
Source: MapMan bin assignment (PLAZA 5.0)

Genes assigned to this bin (4):
Duzib106G0094, Duzib128G0856, Duzib128G2042, Duzib177G0044

MapMan bin: Protein biosynthesis > translation initiation > Pre-Initiation Complex (PIC) module > eIF2 Met-tRNA binding factor activity > eIF2-regulatory factor (eIF5C)
Identifier: 17.4.1.2.4
Parent bin: Protein biosynthesis > translation initiation > Pre-Initiation Complex (PIC) module > eIF2 Met-tRNA binding factor activity
